A KEGG organism pathway
Organism: Thioalkalivibrio sulfidiphilus (Prokaryotes > Bacteria > other Gammaproteobacteria > Thioalkalivibrio)
Genes are placed on KEGG's reference pathway by orthology. The organism may not use every step.

[Reaction sequence 1]
(1) L-Glutamate => gamma-L-Glutamyl-L-cysteine. ATP + L-Glutamate + L-Cysteine <=> ADP + Orthophosphate + gamma-L-Glutamyl-L-cysteine (R00894, EC 6.3.2.2). Catalysed by glutamate---cysteine ligase: Tgr7_0696.
(2) gamma-L-Glutamyl-L-cysteine => Glutathione. ATP + gamma-L-Glutamyl-L-cysteine + Glycine <=> ADP + Orthophosphate + Glutathione (R00497, EC 6.3.2.3). Catalysed by glutathione synthase: Tgr7_2905.

[Further reactions]
NADPH + Glutathione disulfide => NADP+ + Glutathione. 2 Glutathione + NADP+ <=> Glutathione disulfide + NADPH + H+ (R00115, EC 1.8.1.7). Catalysed by glutathione reductase (NADPH): Tgr7_0127.
Glutathione => Glutathione disulfide. Hydrogen peroxide + 2 Glutathione <=> Glutathione disulfide + 2 H2O (R00274, EC 1.11.1.9). Catalysed by glutathione peroxidase: Tgr7_1391.
Glutathione => Cys-Gly + L-Glutamate. Glutathione + H2O <=> Cys-Gly + L-Glutamate (R00494, EC 3.4.19.13). Catalysed by gamma-glutamyltranspeptidase / glutathione hydrolase: Tgr7_0300.
Cys-Gly => Glycine + L-Cysteine. Cys-Gly + H2O <=> L-Cysteine + Glycine (R00899, EC 3.4.11.1, 3.4.11.2). Catalysed by leucyl aminopeptidase: Tgr7_1858, Tgr7_2140; aminopeptidase N: Tgr7_0714.
Glutathione + L-Amino acid => (5-L-Glutamyl)-L-amino acid + Cys-Gly. Glutathione + L-Amino acid <=> Cys-Gly + (5-L-Glutamyl)-L-amino acid (R01262, EC 2.3.2.2). Catalysed by gamma-glutamyltranspeptidase / glutathione hydrolase: Tgr7_0300.
RX + Glutathione => R-S-Glutathione. RX + Glutathione <=> Halide + R-S-Glutathione (R03522, EC 2.5.1.18). Catalysed by glutathione S-transferase: Tgr7_0885.
R-S-Glutathione => R-S-Cysteinylglycine + L-Glutamate. R-S-Glutathione + H2O <=> R-S-Cysteinylglycine + L-Glutamate (R03916, EC 2.3.2.2). Catalysed by gamma-glutamyltranspeptidase / glutathione hydrolase: Tgr7_0300.
R-S-Cysteinylglycine => S-Substituted L-cysteine + Glycine. R-S-Cysteinylglycine + H2O <=> S-Substituted L-cysteine + Glycine (R04951, EC 3.4.11.1, 3.4.11.2). Catalysed by leucyl aminopeptidase: Tgr7_1858, Tgr7_2140; aminopeptidase N: Tgr7_0714.
NADP+ => NADPH. Isocitrate + NADP+ <=> 2-Oxoglutarate + CO2 + NADPH + H+ (R00267, EC 1.1.1.42). Catalysed by isocitrate dehydrogenase: Tgr7_1840.
NADP+ => NADPH. 6-Phospho-D-gluconate + NADP+ <=> D-Ribulose 5-phosphate + CO2 + NADPH + H+ (R01528, EC 1.1.1.44). Catalysed by 6-phosphogluconate dehydrogenase: Tgr7_0873.
NADP+ => NADPH. beta-D-Glucose 6-phosphate + NADP+ <=> D-Glucono-1,5-lactone 6-phosphate + NADPH + H+ (R02736, EC 1.1.1.363, 1.1.1.49). Catalysed by glucose-6-phosphate 1-dehydrogenase: Tgr7_0872.
Putrescine => Spermidine. S-Adenosylmethioninamine + Putrescine <=> 5'-Methylthioadenosine + Spermidine (R01920, EC 2.5.1.16). Catalysed by spermidine synthase: Tgr7_3123.
Cadaverine => Aminopropylcadaverine. S-Adenosylmethioninamine + Cadaverine <=> 5'-Methylthioadenosine + Aminopropylcadaverine (R08359, EC 2.5.1.16). Catalysed by spermidine synthase: Tgr7_3123.

This pathway is Glutathione metabolism - Thioalkalivibrio sulfidiphilus.
KEGG pathway tgr00480
Class: Metabolism > Metabolism of other amino acids

[Modules complete in this genome]
Glutathione biosynthesis, glutamate => glutathione (M00118)
